A KEGG organism pathway
Organism: Aminobacterium sp. MB27-C1 (Prokaryotes > Bacteria > Synergistota > Aminobacterium)
The steps and any description are KEGG's general ones. This genome's genes are matched to them by orthology.

[Reaction sequence 1 (genes listed for only part of it)]
1. Propanoyl-CoA => (S)-Methylmalonyl-CoA. Reaction R01859. No gene is listed for this step.
2. (S)-Methylmalonyl-CoA => (R)-Methylmalonyl-CoA. (R)-Methylmalonyl-CoA <=> (S)-Methylmalonyl-CoA (R02765, EC 5.1.99.1). Catalysed by methylmalonyl-CoA/ethylmalonyl-CoA epimerase: mce (RBH88_09475).
3. (R)-Methylmalonyl-CoA <=> Succinyl-CoA (R00833, EC 5.4.99.2). Catalysed by methylmalonyl-CoA mutase, N-terminal domain: RBH88_05620; methylmalonyl-CoA mutase, C-terminal domain: RBH88_05625.

[Further reactions]
- Acetyl-CoA => Acetoacetyl-CoA. 2 Acetyl-CoA <=> CoA + Acetoacetyl-CoA (R00238, EC 2.3.1.9). Catalysed by acetyl-CoA C-acetyltransferase: RBH88_04240.
- (2S)-Ethylmalonyl-CoA <=> (2R)-Ethylmalonyl-CoA (R09979, EC 5.1.99.1). Catalysed by methylmalonyl-CoA/ethylmalonyl-CoA epimerase: mce.
- 2-Phosphoglycolate => Glycolate. 2-Phosphoglycolate + H2O <=> Glycolate + Orthophosphate (R01334, EC 3.1.3.18). Catalysed by phosphoglycolate phosphatase: RBH88_01350.
- Glycine => L-Serine. 5,10-Methylenetetrahydrofolate + Glycine + H2O <=> Tetrahydrofolate + L-Serine (R00945, EC 2.1.2.1). Catalysed by glycine hydroxymethyltransferase: glyA (RBH88_00345), glyA (RBH88_11115).
- Hydroxypyruvate => D-Glycerate. D-Glycerate + NAD+ <=> Hydroxypyruvate + NADH + H+ (R01388, EC 1.1.1.26). Catalysed by glyoxylate reductase: RBH88_04450.
- Glycine => Ammonia. Glycine + Tetrahydrofolate + NAD+ <=> 5,10-Methylenetetrahydrofolate + Ammonia + CO2 + NADH + H+ (R01221, EC 1.4.1.27). Catalysed by glycine cleavage system P protein (glycine dehydrogenase) subunit 1: gcvPA (RBH88_01695), gcvPA (RBH88_00630); glycine cleavage system P protein (glycine dehydrogenase) subunit 2: gcvPB (RBH88_00635), gcvPB (RBH88_01690); dihydrolipoyl dehydrogenase: lpdA (RBH88_01680), RBH88_01685; glycine cleavage system T protein (aminomethyltransferase): gcvT (RBH88_01705); glycine cleavage system H protein: gcvH (RBH88_01700).
- Formate <=> CO2. Formate + NAD+ <=> H+ + CO2 + NADH (R00519, EC 1.17.1.9). Catalysed by formate dehydrogenase major subunit: RBH88_01845.
- Glycolate <=> Glyoxylate. Glycolate + NAD+ <=> Glyoxylate + NADH + H+ (R00717, EC 1.1.1.26). Catalysed by glyoxylate reductase: RBH88_04450.
- L-Glutamate => L-Glutamine. ATP + L-Glutamate + Ammonia <=> ADP + Orthophosphate + L-Glutamine (R00253, EC 6.3.1.2). Catalysed by glutamine synthetase: RBH88_02790.
- D-Glycerate => 2-Phospho-D-glycerate. D-Glycerate + ATP <=> 2-Phospho-D-glycerate + ADP (R08572, EC 2.7.1.165). Catalysed by glycerate 2-kinase: RBH88_04045.
- 4-Hydroxy-2-oxoglutarate <=> Pyruvate + Glyoxylate (R00470, EC 4.1.3.42). Catalysed by 2-dehydro-3-deoxyphosphogluconate aldolase / (4S)-4-hydroxy-2-oxoglutarate aldolase: eda (RBH88_01155), eda (RBH88_01065).

Name of this pathway: Glyoxylate and dicarboxylate metabolism - Aminobacterium sp. MB27-C1
KEGG pathway amiz00630
Class: Metabolism > Carbohydrate metabolism

[Modules complete in this genome]
- Glycine cleavage system (M00621)
